Choline biosynthesis III

Organism: Secale cereale
Source: Plant Reactome R-SCR-1119276; GO: choline biosynthetic process (GO:0042425)

Inferred computationally, by protein orthology, from the curated rice pathway; names of forms and residue numbers follow that pathway's proteins.

Parent pathway: Fatty acid and lipid metabolism

Steps in order:

Step 1: phosphoryl-choline+CTP->CDP-choline+diphosphate
Equation: ChoP + CTP -> CDP-Cho + PPi
Compartment: cytosol
Catalyst: choline-phosphate cytidylyltransferase, choline-phosphate cytidylyltransferase activity (EC 2.7.7.15)
Where:
  ChoP = phosphocholine
  CDP-Cho = CDP-choline
  choline-phosphate cytidylyltransferase = any of SECCE6Rv1G0387090, SECCE1Rv1G0030320
Follows, from another pathway: Choline biosynthesis I
Leads to: step 2

Step 2: CDP-choline+1,2-diacylglycerol->phosphatidylcholine+CMP
Equation: DAG + CDP-Cho -> PC + CMP
Compartment: cytosol
Catalyst: Diacylglycerol cholinephosphotransferase, diacylglycerol cholinephosphotransferase activity (EC 2.7.8.2)
Where:
  DAG = 1,2-diacyl-sn-glycerol
  PC = 1,2-diacyl-sn-glycero-3-phosphocholine
  CMP = cytidine 5'-monophosphate(2-)
  Diacylglycerol cholinephosphotransferase = any of SECCE6Rv1G0377130, SECCE4Rv1G0254660
Leads to: step 3

Step 3: phosphatidylcholine+H2O->choline+1,2-diacylglycerol-3-phosphate
Equation: PC [cytosol] + H2O -> PA [cytosol] + Cho [cytosol]
Catalyst: phospholipase D [cytosol], D-type glycerophospholipase activity (EC 3.1.4.4)
Where:
  PA = phosphatidate(2-)
  Cho = choline
  phospholipase D = any of SECCE5Rv1G0344160, Homologues of phospholipase D, SECCE1Rv1G0016770, SECCE5Rv1G0371000, SECCE1Rv1G0053460, SECCE5Rv1G0326290, SECCE5Rv1G0329310, SECCE1Rv1G0028910, SECCE3Rv1G0164510
  Homologues of phospholipase D = any of SECCEUnv1G0539960, SECCE7Rv1G0501730

Genes (14): SECCE1Rv1G0016770, SECCE1Rv1G0028910, SECCE1Rv1G0030320, SECCE1Rv1G0053460, SECCE3Rv1G0164510, SECCE4Rv1G0254660, SECCE5Rv1G0326290, SECCE5Rv1G0329310, SECCE5Rv1G0344160, SECCE5Rv1G0371000, SECCE6Rv1G0377130, SECCE6Rv1G0387090, SECCE7Rv1G0501730, SECCEUnv1G0539960